Biotin metabolism in Veillonella tobetsuensis (metagenomic species pangenome msp_1329)
Subsystem of Gut microbiome atlas model msp_1329, a genome-scale metabolic model of Veillonella tobetsuensis (metagenomic species pangenome msp_1329). It holds 6 reactions.
The model file names no subsystems; reactions are grouped by the subsystem or pathway that their identifiers have in BiGG, VMH, KEGG or MetaCyc, so a group may be only a fragment of its pathway.

1. Biotin:CoA ligase (AMP-forming), EC 6.2.1.11, 6.3.4.9, 6.3.4.10, 6.3.4.11, 6.3.4.15
   PPi + Biotinyl-5-AMP -> ATP + H+ + BIOT  (cytosol)

2. 7,8-Diaminononanoate:carbon-dioxide cyclo-ligase, EC 6.3.3.3
   ATP + CO2 + 7-8-Diaminononanoate -> ADP + Phosphate + 3 H+ + Dethiobiotin  (cytosol)

3. 6-Carboxyhyxanoate:CoA ligase (AMP-forming), EC 6.2.1.14
   ATP + CoA + H+ + Pimelate -> PPi + AMP + Pimeloyl-CoA  (cytosol)

4. 6-Carboxyhexanoyl-CoA:L-alanine C-carboxyhexanoyltransferase, EC 2.3.1.47
   L-Alanine + H+ + Pimeloyl-CoA -> CoA + CO2 + 8-Amino-7-oxononanoate  (cytosol)

5. S-Adenosyl-L-methionine:8-amino-7-oxononanoate aminotransferase, EC 2.6.1.62
   7-8-Diaminononanoate + S-Adenosyl-4-methylthio-2-oxobutanoate -> S-Adenosyl-L-methionine + 8-Amino-7-oxononanoate  (cytosol)

6. Biotinyl-5'-AMP:apo-[carboxylase] ligase (AMP-forming), EC 6.3.4.9, 6.3.4.10, 6.3.4.11, 6.3.4.15
   Biotinyl-5-AMP + Apo-[carboxylase] -> AMP + Holo-[carboxylase]  (cytosol)